S-adenosylmethioninamine biosynthesis in Varunaivibrio sulfuroxidans

Class: Amine and polyamine biosynthesis. Proteins placed by automatic annotation (unreviewed entries).

Sub-pathway: S-adenosylmethioninamine from S-adenosyl-L-methionine
Step 1 of 1: adenosylmethionine decarboxylase (EC 4.1.1.50). Genes: speH (EDD55_104118, A0A4R3JBL9)
  S-adenosyl-L-methionine + H(+) = S-adenosyl 3-(methylsulfanyl)propylamine + CO2 [RHEA:15981]
